Organism: Pseudoalteromonas amylolytica. Proteins placed by automatic annotation (unreviewed entries).

Sub-pathway: acetoacetate and fumarate from L-phenylalanine
Step 1 of 6: phenylalanine 4-monooxygenase (EC 1.14.16.1). Genes: BET10_08370 (A0A1S1MVD0)
  (6R)-L-erythro-5,6,7,8-tetrahydrobiopterin + L-phenylalanine + O2 = (4aS,6R)-4a-hydroxy-L-erythro-5,6,7,8-tetrahydrobiopterin + L-tyrosine [RHEA:20273]
Step 4 of 6: homogentisate 1,2-dioxygenase (EC 1.13.11.5). Genes: hmgA (BET10_03200, A0A1S1N0Q0)
  homogentisate + O2 = 4-maleylacetoacetate + H(+) [RHEA:15449]

Not placed at a step:
Other members. Genes: BET10_07730 (A0A1S1MTW6)

Pathway: L-phenylalanine degradation (amino-acid degradation) in Pseudoalteromonas amylolytica.
